# Peroxisome - Leadbettera azotonutricia
KEGG pathway taz04146
Organism: Leadbettera azotonutricia (Prokaryotes > Bacteria > Spirochaetota > Leadbettera)
The steps and any description are KEGG's general ones. This genome's genes are matched to them by orthology.
Class: Cellular Processes > Transport and catabolism

Genes
TREAZ_1903: long-chain-fatty-acid--CoA ligase [K01897; EC 6.2.1.3]
TREAZ_3034: AMP-dependent synthetase and ligase [K01897; EC 6.2.1.3]
TREAZ_3156: putative long-chain-fatty-acid--CoA ligase [K01897; EC 6.2.1.3]
TREAZ_3239: AMP-dependent synthetase and ligase [K01897; EC 6.2.1.3]
TREAZ_0132: NAD(+) diphosphatase [K03426; EC 3.6.1.22]
TREAZ_1009: isocitrate dehydrogenase, NADP-dependent [K00031; EC 1.1.1.42]
